Amino acid metabolism > degradation > proline > proline dehydrogenase
Actinidia chinensis, MapMan bin assignment (PLAZA 5.0)

Identifier: 4.2.3.1
Parent bin: Amino acid metabolism > degradation > proline

Genes assigned to this bin (3):
- Actinidia36293
- Actinidia17623
- Actinidia18108
